Threonine and Lysine Metabolism in Chitinilyticum litopenaei DSM 21440
Subsystem of EMBL GEMs Chitinilyticum litopenaei DSM 21440, a genome-scale metabolic model of Chitinilyticum litopenaei DSM 21440. It holds 13 reactions and 15 genes.
The model file names no subsystems; reactions are grouped by the subsystem or pathway that their identifiers have in BiGG, VMH, KEGG or MetaCyc, so a group may be only a fragment of its pathway.

1. Aspartate-semialdehyde dehydrogenase (ASAD), EC 1.2.1.11
   L-Aspartate 4-semialdehyde + Nicotinamide adenine dinucleotide phosphate + Phosphate <=> 4-Phospho-L-aspartate + H+ + Nicotinamide adenine dinucleotide phosphate - reduced  (cytosol)
   Genes: WP_028456021.1

2. Aspartate kinase (ASPK), EC 2.7.2.4
   L-Aspartate + ATP <=> 4-Phospho-L-aspartate + ADP  (cytosol)
   Genes: WP_028455951.1

3. L-allo-threonine dehydrogenase (ATHRDHr), EC 1.1.1.381
   L-Allo-threonine + Nicotinamide adenine dinucleotide phosphate <=> L-2-Amino-3-oxobutanoate + H+ + Nicotinamide adenine dinucleotide phosphate - reduced  (cytosol)
   Genes: WP_028456191.1

4. Dihydrodipicolinate synthase (DHDPS)
   L-Aspartate 4-semialdehyde + Pyruvate => 2,3-Dihydrodipicolinate + H+ + 2 H2O  (cytosol)
   Genes: WP_028454798.1

5. Dihydrodipicolinate reductase (NADPH) (DHDPRy), EC 1.3.1.26
   2,3-Dihydrodipicolinate + H+ + Nicotinamide adenine dinucleotide phosphate - reduced => Nicotinamide adenine dinucleotide phosphate + 2,3,4,5-Tetrahydrodipicolinate  (cytosol)
   Genes: WP_028454442.1 or WP_043647583.1

6. Tetrahydrodipicolinate succinylase (THDPS), EC 2.3.1.117
   H2O + Succinyl-CoA + 2,3,4,5-Tetrahydrodipicolinate => Coenzyme A + N-Succinyl-2-L-amino-6-oxoheptanedioate  (cytosol)
   Genes: WP_028455277.1

7. Succinyldiaminopimelate transaminase (SDPTA), EC 2.6.1.17
   2-Oxoglutarate + N-Succinyl-LL-2,6-diaminoheptanedioate <=> L-Glutamate + N-Succinyl-2-L-amino-6-oxoheptanedioate  (cytosol)
   Genes: WP_028455276.1 or WP_028455284.1 or WP_028456478.1

8. Homoserine kinase (HSK), EC 2.7.1.39
   ATP + L-Homoserine => ADP + H+ + O-Phospho-L-homoserine  (cytosol)
   Genes: WP_028454078.1

9. Threonine synthase (THRS), EC 4.2.3.1
   H2O + O-Phospho-L-homoserine => Phosphate + L-Threonine  (cytosol)
   Genes: WP_028455531.1

10. Succinyl-diaminopimelate desuccinylase (SDPDS), EC 3.5.1.18
   H2O + N-Succinyl-LL-2,6-diaminoheptanedioate => LL-2,6-Diaminoheptanedioate + Succinate  (cytosol)

11. Diaminopimelate epimerase (DAPE), EC 5.1.1.7
   LL-2,6-Diaminoheptanedioate <=> Meso-2,6-Diaminoheptanedioate  (cytosol)
   Genes: WP_028454269.1

12. Diaminopimelate decarboxylase (DAPDC), EC 4.1.1.20
   Meso-2,6-Diaminoheptanedioate + H+ => CO2 + L-Lysine  (cytosol)
   Genes: WP_028455397.1

13. Lysine decarboxylase (LYSDC), EC 4.1.1.18
   H+ + L-Lysine => 1,5-Diaminopentane + CO2  (cytosol)
   Genes: WP_028455485.1

Genes: WP_028456021.1, WP_028455951.1, WP_028456191.1, WP_028455397.1, WP_028454269.1, WP_028454442.1, WP_043647583.1, WP_028454798.1, WP_028454078.1, WP_028455485.1, WP_028455276.1, WP_028455284.1, WP_028456478.1, WP_028455277.1, WP_028455531.1